EMBL GEMs Thermoflavimicrobium dichotomicum DSM 44778: Amino Acid Metabolism
Organism: Thermoflavimicrobium dichotomicum DSM 44778
4 reactions and 4 genes.
The model file names no subsystems; reactions are grouped by the subsystem or pathway that their identifiers have in BiGG, VMH, KEGG or MetaCyc, so a group may be only a fragment of its pathway.

1. L-alanine dehydrogenase, EC 1.4.1.1
   L-Alanine + H2O + NAD+ → H+ + NADH + Ammonium + Pyruvate  (cytosol)
   Genes: WP_093229577.1

2. Glutamate synthase (Ferredoxin)
   2-Oxoglutarate + L-Glutamine + 2 H+ + Ferredoxin (reduced form 4:2) → 2 L-Glutamate + Ferredoxin (oxidized form 4:2)  (cytosol)
   Genes: WP_093226934.1

3. Ornithine transacetylase, EC 2.3.1.35
   N2-Acetyl-L-ornithine + L-Glutamate ⇌ N-Acetyl-L-glutamate + Ornithine  (cytosol)
   Genes: WP_093228498.1 or WP_093229047.1

4. Pyridoxal-5-phosphate synthase
   Glyceraldehyde 3-phosphate + L-Glutamine + Alpha-D-Ribose 5-phosphate → L-Glutamate + H+ + 3 H2O + Phosphate + Pyridoxal 5'-phosphate  (cytosol)